One subsystem of EMBL GEMs Spongiibacter tropicus DSM 19543, a genome-scale metabolic model of Spongiibacter tropicus DSM 19543: 3 reactions and 2 genes.
The model file names no subsystems; reactions are grouped by the subsystem or pathway that their identifiers have in BiGG, VMH, KEGG or MetaCyc, so a group may be only a fragment of its pathway.

- Acetyl-CoA + H2O + 2,3,4,5-Tetrahydrodipicolinate => Coenzyme A + N-Acetyl-L-2-amino-6-oxopimelate in the cytosol. L-2,3,4,5-tetrahydrodipicolinate N2-acetyltransferase (EC 2.3.1.89), encoded by catB [WP_022958358_1].
- L-Glutamate + N-Acetyl-L-2-amino-6-oxopimelate <=> 2-Oxoglutarate + N6-Acetyl-LL-2,6-diaminoheptanedioate in the cytosol. E N-acetyl-L,L-diaminopimelate aminotransferase (EC 2.6.1.-), encoded by G411_RS0105290 [WP_022958135_1].
- H2O + N6-Acetyl-LL-2,6-diaminoheptanedioate <=> LL-2,6-Diaminoheptanedioate + Acetate in the cytosol. N-acetyl-L,L-diaminopimelate deacetylase (EC 3.5.1.47), no gene assigned.

Subsystem: Lysine biosynthesis